A KEGG organism pathway
Organism: Geothrix sp. PMB-07 (Prokaryotes > Bacteria > Acidobacteriota > Geothrix)
The steps and any description are KEGG's general ones. This genome's genes are matched to them by orthology.
Only part of this genome's gene assignments is listed here.

[Reaction sequence 1 (genes listed for only part of it)]
1) Acetyl-[acyl-carrier protein] + Malonyl-[acyl-carrier protein] => Acetoacetyl-[acp]. Acetyl-[acyl-carrier protein] + Malonyl-[acyl-carrier protein] <=> Acetoacetyl-[acp] + CO2 + Acyl-carrier protein (R04355, EC 2.3.1.179). Catalysed by 3-oxoacyl-[acyl-carrier-protein] synthase II: fabF (Q9293_07755).
2) Acetoacetyl-[acp] <=> (3R)-3-Hydroxybutanoyl-[acyl-carrier protein]. Reaction R04533.
3) (3R)-3-Hydroxybutanoyl-[acyl-carrier protein] <=> But-2-enoyl-[acyl-carrier protein]. (3R)-3-Hydroxybutanoyl-[acyl-carrier protein] <=> But-2-enoyl-[acyl-carrier protein] + H2O (R04428, EC 4.2.1.59). Catalysed by 3-hydroxyacyl-[acyl-carrier-protein] dehydratase: fabZ (Q9293_01540), fabZ (Q9293_07315).
4) But-2-enoyl-[acyl-carrier protein] <=> Butyryl-[acp]. Reaction R04429 or R04430.
5) Butyryl-[acp] + Malonyl-[acyl-carrier protein] => 3-Oxohexanoyl-[acp]. Butyryl-[acp] + Malonyl-[acyl-carrier protein] <=> 3-Oxohexanoyl-[acp] + CO2 + Acyl-carrier protein (R04952, EC 2.3.1.179). Catalysed by 3-oxoacyl-[acyl-carrier-protein] synthase II: fabF.
6) 3-Oxohexanoyl-[acp] <=> (3R)-3-Hydroxyhexanoyl-[acyl-carrier protein]. Reaction R04953.
7) (3R)-3-Hydroxyhexanoyl-[acyl-carrier protein] <=> trans-Hex-2-enoyl-[acp]. (3R)-3-Hydroxyhexanoyl-[acyl-carrier protein] <=> trans-Hex-2-enoyl-[acp] + H2O (R04954, EC 4.2.1.59). Catalysed by 3-hydroxyacyl-[acyl-carrier-protein] dehydratase: fabZ.
8) trans-Hex-2-enoyl-[acp] <=> Hexanoyl-[acp]. Reaction R04955 or R04956.
9) Hexanoyl-[acp] + Malonyl-[acyl-carrier protein] => 3-Oxooctanoyl-[acp]. Hexanoyl-[acp] + Malonyl-[acyl-carrier protein] <=> 3-Oxooctanoyl-[acp] + CO2 + Acyl-carrier protein (R04957, EC 2.3.1.179). Catalysed by 3-oxoacyl-[acyl-carrier-protein] synthase II: fabF.
10) 3-Oxooctanoyl-[acp] <=> (3R)-3-Hydroxyoctanoyl-[acyl-carrier protein]. Reaction R04536.
11) (3R)-3-Hydroxyoctanoyl-[acyl-carrier protein] <=> trans-Oct-2-enoyl-[acp]. (3R)-3-Hydroxyoctanoyl-[acyl-carrier protein] <=> trans-Oct-2-enoyl-[acp] + H2O (R04537, EC 4.2.1.59). Catalysed by 3-hydroxyacyl-[acyl-carrier-protein] dehydratase: fabZ.
12) trans-Oct-2-enoyl-[acp] <=> Octanoyl-[acp]. Reaction R04958 or R04959.
13) Octanoyl-[acp] + Malonyl-[acyl-carrier protein] => 3-Oxodecanoyl-[acp]. Octanoyl-[acp] + Malonyl-[acyl-carrier protein] <=> 3-Oxodecanoyl-[acp] + CO2 + Acyl-carrier protein (R04960, EC 2.3.1.179). Catalysed by 3-oxoacyl-[acyl-carrier-protein] synthase II: fabF.
14) 3-Oxodecanoyl-[acp] <=> (3R)-3-Hydroxydecanoyl-[acyl-carrier protein]. Reaction R04534.
15) (3R)-3-Hydroxydecanoyl-[acyl-carrier protein] <=> trans-Dec-2-enoyl-[acp]. (3R)-3-Hydroxydecanoyl-[acyl-carrier protein] <=> trans-Dec-2-enoyl-[acp] + H2O (R04535, EC 4.2.1.59). Catalysed by 3-hydroxyacyl-[acyl-carrier-protein] dehydratase: fabZ.
16) trans-Dec-2-enoyl-[acp] <=> Decanoyl-[acp]. Reaction R04961 or R04962.
17) Decanoyl-[acp] + Malonyl-[acyl-carrier protein] => 3-Oxododecanoyl-[acp]. Decanoyl-[acp] + Malonyl-[acyl-carrier protein] <=> 3-Oxododecanoyl-[acp] + CO2 + Acyl-carrier protein (R04963, EC 2.3.1.179). Catalysed by 3-oxoacyl-[acyl-carrier-protein] synthase II: fabF.
18) 3-Oxododecanoyl-[acp] <=> (3R)-3-Hydroxydodecanoyl-[acyl-carrier protein]. Reaction R04964.
19) (3R)-3-Hydroxydodecanoyl-[acyl-carrier protein] <=> trans-Dodec-2-enoyl-[acp]. (3R)-3-Hydroxydodecanoyl-[acyl-carrier protein] <=> trans-Dodec-2-enoyl-[acp] + H2O (R04965, EC 4.2.1.59). Catalysed by 3-hydroxyacyl-[acyl-carrier-protein] dehydratase: fabZ.
20) trans-Dodec-2-enoyl-[acp] <=> Dodecanoyl-[acyl-carrier protein]. Reaction R04724 or R04725.
21) Dodecanoyl-[acyl-carrier protein] + Malonyl-[acyl-carrier protein] => 3-Oxotetradecanoyl-[acp]. Dodecanoyl-[acyl-carrier protein] + Malonyl-[acyl-carrier protein] <=> 3-Oxotetradecanoyl-[acp] + CO2 + Acyl-carrier protein (R04726, EC 2.3.1.179). Catalysed by 3-oxoacyl-[acyl-carrier-protein] synthase II: fabF.
22) 3-Oxotetradecanoyl-[acp] <=> (3R)-3-Hydroxytetradecanoyl-[acyl-carrier protein]. Reaction R04566.
23) (3R)-3-Hydroxytetradecanoyl-[acyl-carrier protein] <=> trans-Tetradec-2-enoyl-[acp]. (3R)-3-Hydroxytetradecanoyl-[acyl-carrier protein] <=> trans-Tetradec-2-enoyl-[acp] + H2O (R04568, EC 4.2.1.59). Catalysed by 3-hydroxyacyl-[acyl-carrier-protein] dehydratase: fabZ.
24) trans-Tetradec-2-enoyl-[acp] <=> Tetradecanoyl-[acp]. Reaction R04966 or R04967.
25) Tetradecanoyl-[acp] + Malonyl-[acyl-carrier protein] => 3-Oxohexadecanoyl-[acp]. Tetradecanoyl-[acp] + Malonyl-[acyl-carrier protein] <=> 3-Oxohexadecanoyl-[acp] + CO2 + Acyl-carrier protein (R04968, EC 2.3.1.179). Catalysed by 3-oxoacyl-[acyl-carrier-protein] synthase II: fabF.
26) 3-Oxohexadecanoyl-[acp] <=> (3R)-3-Hydroxypalmitoyl-[acyl-carrier protein]. Reaction R04543.
27) (3R)-3-Hydroxypalmitoyl-[acyl-carrier protein] <=> trans-Hexadec-2-enoyl-[acp]. (3R)-3-Hydroxypalmitoyl-[acyl-carrier protein] <=> trans-Hexadec-2-enoyl-[acp] + H2O (R04544, EC 4.2.1.59). Catalysed by 3-hydroxyacyl-[acyl-carrier-protein] dehydratase: fabZ.
28) trans-Hexadec-2-enoyl-[acp] <=> Hexadecanoyl-[acp]. Reaction R04969 or R04970.

[Further reactions]
- Acetyl-CoA <=> Malonyl-CoA. ATP + Acetyl-CoA + HCO3- <=> ADP + Orthophosphate + Malonyl-CoA (R00742, EC 6.4.1.2). Catalysed by acetyl-CoA carboxylase, biotin carboxylase subunit: accC (Q9293_04540), accC (Q9293_08020); acetyl-CoA carboxylase carboxyl transferase subunit beta: accD (Q9293_00510).
- Hexadecanoic acid => Palmitoyl-CoA. ATP + Hexadecanoic acid + CoA <=> AMP + Palmitoyl-CoA + Diphosphate (R01280, EC 6.2.1.3). Catalysed by long-chain-fatty-acid---CoA ligase: Q9293_07935.
- Acyl-[acyl-carrier protein] + Malonyl-[acyl-carrier protein] => 3-Oxoacyl-[acyl-carrier protein]. Acyl-[acyl-carrier protein] + Malonyl-[acyl-carrier protein] <=> 3-Oxoacyl-[acyl-carrier protein] + CO2 + Acyl-carrier protein (R02768, EC 2.3.1.179). Catalysed by 3-oxoacyl-[acyl-carrier-protein] synthase II: fabF.
- (3R)-3-Hydroxyacyl-[acyl-carrier protein] <=> trans-2,3-Dehydroacyl-[acyl-carrier protein]. (3R)-3-Hydroxyacyl-[acyl-carrier protein] <=> trans-2,3-Dehydroacyl-[acyl-carrier protein] + H2O (R10208, EC 4.2.1.59). Catalysed by 3-hydroxyacyl-[acyl-carrier-protein] dehydratase: fabZ.
- Hexadecanoyl-[acp] + Malonyl-[acyl-carrier protein] => 3-Oxostearoyl-[acp]. Hexadecanoyl-[acp] + Malonyl-[acyl-carrier protein] <=> 3-Oxostearoyl-[acp] + Acyl-carrier protein + CO2 (R07762, EC 2.3.1.179). Catalysed by 3-oxoacyl-[acyl-carrier-protein] synthase II: fabF.
- (3R)-3-Hydroxyoctadecanoyl-[acyl-carrier protein] <=> (2E)-Octadecenoyl-[acp]. (3R)-3-Hydroxyoctadecanoyl-[acyl-carrier protein] <=> (2E)-Octadecenoyl-[acp] + H2O (R07764, EC 2.3.1.-, 4.2.1.-). Catalysed by 3-hydroxyacyl-[acyl-carrier-protein] dehydratase: fabZ.
- Long-chain fatty acid => Long-chain acyl-CoA. ATP + Long-chain fatty acid + CoA <=> AMP + Diphosphate + Long-chain acyl-CoA (R00390, EC 6.2.1.3). Catalysed by long-chain-fatty-acid---CoA ligase: Q9293_07935.

The pathway described above: Fatty acid biosynthesis - Geothrix sp. PMB-07
KEGG pathway gep00061
Class: Metabolism > Lipid metabolism

[Modules complete in this genome]
- beta-Oxidation, acyl-CoA synthesis (M00086)
- Fatty acid biosynthesis, elongation (M00083)
